Alanine, aspartate and glutamate metabolism - Sphingopyxis granuli
KEGG pathway sgi00250
Organism: Sphingopyxis granuli (Prokaryotes > Bacteria > Alphaproteobacteria > Sphingopyxis)
The steps and any description are KEGG's general ones. This genome's genes are matched to them by orthology.
Class: Metabolism > Amino acid metabolism

[GABA (gamma-Aminobutyrate) shunt (module M00027, partly present)]
1) L-Glutamate => 4-Aminobutanoate. Reaction R00261. No gene is listed for this step.
2) 4-Aminobutanoate <=> Succinate semialdehyde. 4-Aminobutanoate + 2-Oxoglutarate <=> Succinate semialdehyde + L-Glutamate (R01648, EC 2.6.1.19). Catalysed by 4-aminobutyrate aminotransferase / (S)-3-amino-2-methylpropionate transaminase / 5-aminovalerate transaminase: gabT (SGRAN_3294).
3) Succinate semialdehyde => Succinate. Succinate semialdehyde + NAD+ + H2O <=> Succinate + NADH + H+ (R00713, EC 1.2.1.16). Catalysed by succinate-semialdehyde dehydrogenase / glutarate-semialdehyde dehydrogenase: gabD (SGRAN_3293), gabD2 (SGRAN_3346). Alternatively: Succinate semialdehyde + NADP+ + H2O <=> Succinate + NADPH + H+ (R00714, EC 1.2.1.16, 1.2.1.79). Catalysed by succinate-semialdehyde dehydrogenase / glutarate-semialdehyde dehydrogenase: gabD, gabD2.

[Further reactions]
L-Glutamate <=> Ammonia + 2-Oxoglutarate. L-Glutamate + NAD+ + H2O <=> 2-Oxoglutarate + Ammonia + NADH + H+ (R00243, EC 1.4.1.2). Catalysed by glutamate dehydrogenase: SGRAN_3758.
L-Glutamate <=> Ammonia + 2-Oxoglutarate. L-Glutamate + NADP+ + H2O <=> 2-Oxoglutarate + Ammonia + NADPH + H+ (R00248, EC 1.4.1.13, 1.4.1.4). Catalysed by glutamate dehydrogenase (NADP+): gdhA (SGRAN_1975); glutamate synthase (NADPH) large chain: gltB (SGRAN_1551); glutamate synthase (NADPH) small chain: gltD (SGRAN_1553).
L-Glutamine + 2-Oxoglutarate => L-Glutamate. 2 L-Glutamate + NADP+ <=> L-Glutamine + 2-Oxoglutarate + NADPH + H+ (R00114, EC 1.4.1.13). Catalysed by glutamate synthase (NADPH) large chain: gltB; glutamate synthase (NADPH) small chain: gltD.
L-Glutamate => L-Glutamine. ATP + L-Glutamate + Ammonia <=> ADP + Orthophosphate + L-Glutamine (R00253, EC 6.3.1.2). Catalysed by glutamine synthetase: glnA (SGRAN_3456).
L-Glutamine => Ammonia + L-Glutamate. L-Glutamine + H2O <=> L-Glutamate + Ammonia (R00256, EC 3.5.1.2, 6.3.5.5). Catalysed by carbamoyl-phosphate synthase large subunit: carB (SGRAN_3146); carbamoyl-phosphate synthase small subunit: carA (SGRAN_3147); phosphoribosylformylglycinamidine synthase subunit PurQ / glutaminase: purQ (SGRAN_0800).
L-Glutamine => Carbamoyl phosphate. 2 ATP + L-Glutamine + HCO3- + H2O <=> 2 ADP + Orthophosphate + L-Glutamate + Carbamoyl phosphate (R00575, EC 6.3.5.5). Catalysed by carbamoyl-phosphate synthase large subunit: carB; carbamoyl-phosphate synthase small subunit: carA.
L-Glutamine => D-Glucosamine 6-phosphate. L-Glutamine + D-Fructose 6-phosphate <=> L-Glutamate + D-Glucosamine 6-phosphate (R00768, EC 2.6.1.16). Catalysed by glutamine---fructose-6-phosphate transaminase (isomerizing): glmS (SGRAN_2110).
L-Glutamine => 5-Phosphoribosylamine. 5-Phosphoribosylamine + Diphosphate + L-Glutamate <=> L-Glutamine + 5-Phospho-alpha-D-ribose 1-diphosphate + H2O (R01072, EC 2.4.2.14). Catalysed by amidophosphoribosyltransferase: purF (SGRAN_2326).
(S)-1-Pyrroline-5-carboxylate <=> L-Glutamate. (S)-1-Pyrroline-5-carboxylate + NAD+ + 2 H2O <=> L-Glutamate + NADH + H+ (R00707, EC 1.2.1.88). Catalysed by RHH-type transcriptional regulator, proline utilization regulon repressor / proline dehydrogenase / delta 1-pyrroline-5-carboxylate dehydrogenase: putA (SGRAN_3970).
(S)-1-Pyrroline-5-carboxylate <=> L-Glutamate. (S)-1-Pyrroline-5-carboxylate + NADP+ + 2 H2O <=> L-Glutamate + NADPH + H+ (R00708, EC 1.2.1.88). Catalysed by RHH-type transcriptional regulator, proline utilization regulon repressor / proline dehydrogenase / delta 1-pyrroline-5-carboxylate dehydrogenase: putA.
Pyruvate => L-Alanine. L-Alanine + NAD+ + H2O <=> Pyruvate + Ammonia + NADH + H+ (R00396, EC 1.4.1.1). Catalysed by alanine dehydrogenase: ald (SGRAN_3370).
L-Aspartate <=> Oxaloacetate. L-Aspartate + 2-Oxoglutarate <=> Oxaloacetate + L-Glutamate (R00355, EC 2.6.1.1). Catalysed by aspartate aminotransferase: SGRAN_0828, aspC (SGRAN_3427).
L-Aspartate => Oxaloacetate. L-Aspartate + H2O + Oxygen <=> Oxaloacetate + Ammonia + Hydrogen peroxide (R00357, EC 1.4.3.16). Catalysed by L-aspartate oxidase: nadB (SGRAN_4030).
L-Asparagine => L-Aspartate. L-Asparagine + H2O <=> L-Aspartate + Ammonia (R00485, EC 3.5.1.1). Catalysed by L-asparaginase: aspG (SGRAN_3041); L-asparaginase / beta-aspartyl-peptidase: iaaA (SGRAN_3673).
L-Aspartate <=> D-Aspartate (R00491, EC 5.1.1.13). Catalysed by aspartate racemase: SGRAN_2094.
L-Aspartate <=> L-Asparagine. ATP + L-Aspartate + L-Glutamine + H2O <=> AMP + Diphosphate + L-Asparagine + L-Glutamate (R00578, EC 6.3.5.4). Catalysed by asparagine synthase (glutamine-hydrolysing): SGRAN_0005, asnB (SGRAN_2368), asnB2 (SGRAN_2723), SGRAN_3226.
L-Aspartate => N6-(1,2-Dicarboxyethyl)-AMP. GTP + IMP + L-Aspartate <=> GDP + Orthophosphate + N6-(1,2-Dicarboxyethyl)-AMP (R01135, EC 6.3.4.4). Catalysed by adenylosuccinate synthase: purA (SGRAN_1302).
N6-(1,2-Dicarboxyethyl)-AMP => Fumarate. N6-(1,2-Dicarboxyethyl)-AMP <=> Fumarate + AMP (R01083, EC 4.3.2.2). Catalysed by adenylosuccinate lyase: purB (SGRAN_2274).
L-Aspartate => N-Carbamoyl-L-aspartate. Carbamoyl phosphate + L-Aspartate <=> Orthophosphate + N-Carbamoyl-L-aspartate (R01397, EC 2.1.3.2). Catalysed by aspartate carbamoyltransferase catalytic subunit: pyrB (SGRAN_2628).
L-Aspartate => N-(L-Arginino)succinate. ATP + L-Citrulline + L-Aspartate <=> AMP + Diphosphate + N-(L-Arginino)succinate (R01954, EC 6.3.4.5). Catalysed by argininosuccinate synthase: argG (SGRAN_1284).
N-(L-Arginino)succinate => Fumarate. N-(L-Arginino)succinate <=> Fumarate + L-Arginine (R01086, EC 4.3.2.1). Catalysed by argininosuccinate lyase: argH (SGRAN_3534).
